Organism: Paraburkholderia megapolitana. Proteins placed by automatic annotation (unreviewed entries).

Sub-pathway: L-glutamate and succinate from L-arginine
Step 2 of 5: N-succinylarginine dihydrolase (EC 3.5.3.23). Genes: astB (SAMN05192543_11188, A0A1I3UB83)
  N(2)-succinyl-L-arginine + 2 H2O + 2 H(+) = N(2)-succinyl-L-ornithine + 2 NH4(+) + CO2 [RHEA:19533]
Step 4 of 5: succinylglutamate-semialdehyde dehydrogenase (EC 1.2.1.71). Genes: astD (SAMN05192543_11189, A0A1I3UBA3)
  N-succinyl-L-glutamate 5-semialdehyde + NAD(+) + H2O = N-succinyl-L-glutamate + NADH + 2 H(+) [RHEA:10812]
Step 5 of 5: succinylglutamate desuccinylase (EC 3.5.1.96). Genes: astE (SAMN05192543_11187, A0A1I3UEN4)
  N-succinyl-L-glutamate + H2O = L-glutamate + succinate [RHEA:15169]

Pathway: L-arginine degradation via AST pathway (amino-acid degradation) in Paraburkholderia megapolitana.
